Pathway: Chlorocyclohexane and chlorobenzene degradation - Octadecabacter temperatus
KEGG pathway otm00361
Organism: Octadecabacter temperatus (Prokaryotes > Bacteria > Alphaproteobacteria > Octadecabacter)
Projected from a reference pathway through KEGG orthologs, so not all of it need apply to this organism.
Class: Metabolism > Xenobiotics biodegradation and metabolism

Reactions:
Benzene-1,2,4-triol => 2-Maleylacetate. Benzene-1,2,4-triol + Oxygen <=> 2-Maleylacetate (R03891, EC 1.13.11.37). Catalysed by hydroxyquinol 1,2-dioxygenase: chqB (OSB_07930).
Chloroacetic acid => Glycolate. Chloroacetic acid + H2O <=> Glycolate + Hydrochloric acid (R05287, EC 3.8.1.2). Catalysed by 2-haloacid dehalogenase: hdl_IVa (OSB_24740).

Compounds on the reference map, across all species:
CO2; Succinate; Catechol; Phenol; Glycolate; Hydroquinone; 2-Hydroxymuconate semialdehyde; Benzene; 4-Chlorophenol; 2-Maleylacetate; 4-Chlorocatechol; Pentachlorophenol; 2,4-Dichlorophenol; Benzene-1,2,4-triol; 3,5-Dichlorocatechol; Tetrachlorohydroquinone; 2-Chloro-cis,cis-muconate; 3-Chloro-cis,cis-muconate; 2,4-Dichlorophenoxyacetate; 2,4-Dichloro-cis,cis-muconate; cis-1,2-Dihydrobenzene-1,2-diol; cis-4-Carboxymethylenebut-2-en-4-olide; 2-Chloro-2,5-dihydro-5-oxofuran-2-acetate; cis-2-Chloro-4-carboxymethylenebut-2-en-1,4-olide; trans-2-Chloro-4-carboxymethylenebut-2-en-1,4-olide; 3-Chlorocatechol; 6-Chlorobenzene-1,2,4-triol; 2-Chloromaleylacetate; 1,2,4-Trichlorobenzene; gamma-Pentachlorocyclohexene; 1,3,4,6-Tetrachloro-1,4-cyclohexadiene; 2,4,5-Trichloro-2,5-cyclohexadiene-1-ol; 2,5-Dichloro-2,5-cyclohexadiene-1,4-diol; 2,5-Dichlorohydroquinone; Chlorohydroquinone; 2,5-Dichlorophenol; cis,cis-4-Hydroxymuconic semialdehyde; Chloroacetic acid; beta-1,2,3,4,5,6-Hexachlorocyclohexane; delta-3,4,5,6-Tetrachlorocyclohexene; Chlorobenzene; Lindane; 4-Chlorophenoxyacetate; 5-Chloro-2-hydroxymuconic semialdehyde; Protoanemonin; cis-Acetylacrylate; 1,4-Dichlorobenzene; 3,6-Dichloro-cis-1,2-dihydroxycyclohexa-3,5-diene; 3,6-Dichlorocatechol; 2,5-Dichloro-cis,cis-muconate; 2,6-Dichlorophenol; 2,6-Dichlorohydroquinone; 2,4,6-Trichlorophenol; 2,3,6-Trichlorohydroquinone; 2,4,5-Trichlorophenoxyacetic acid; 2,4,5-Trichlorophenol; 5-Chloro-1,2,4-trihydroxybenzene; 2-Hydroxy-1,4-benzoquinone; 5,6-Dichloro-1,3-cyclohexadiene; 3,4,6-Trichlorocatechol; 3,4,6-Trichloro-cis-1,2-dihydroxycyclohexa-3,5-diene; 2,3,5-Trichloro-cis,cis-muconate; 2,5-Dichloro-carboxymethylenebut-2-en-4-olide; 2,5-Dichloro-4-oxohex-2-enedioate; 2-Chloro-3-oxoadipate; 3-Chloro-cis-1,2-dihydroxycyclohexa-3,5-diene; trans-4-Carboxymethylenebut-2-en-4-olide; 2,4-Dichloroaniline; 4-Chloroaniline; beta-2,3,4,5,6-Pentachlorocyclohexanol; beta-2,3,5,6-Tetrachloro-1,4-cyclohexanediol; 3-Chloro-2-hydroxymuconic semialdehyde; 1,2,3,4-Tetrachlorobenzene; cis-Chlorobenzene dihydrodiol; Tetrachlorocatechol; Tetrachloro-cis,cis-muconate; 2,3,5-Trichlorodienelactone; 2,3,5-Trichloromaleylacetate; 2,4-Dichloro-3-oxoadipate; Chloranil; 2,6-Dichloro-p-benzoquinone; 2,5-Dichloro-p-benzoquinone; 5-Chloro-2-hydroxy-p-benzoquinone

Related pathways:
Citrate cycle (TCA cycle); Benzoate degradation; Glyoxylate and dicarboxylate metabolism
